trehalose degradation II (cytosolic)

Organism: Arabidopsis halleri
Source: AhalleriCyc enzyme list, placed on PMN pathways by enzyme name (computationally predicted pathway/genome database)

Reactions in order:
1. α,α-trehalose + H2O => β-D-glucopyranose + α-D-glucopyranose (EC 3.2.1.28; TREHALA-RXN; location: periplasm (sensu Gram-negative Bacteria), cytosol)
   enzyme: trehalase, encoded by Ah7G17380
2. D-glucopyranose + ATP => D-glucopyranose 6-phosphate + ADP + H+ (EC 2.7.1.1, 2.7.1.2; GLUCOKIN-RXN)
   enzyme: hexokinase, encoded by Ah3G41230, Ah7G12590, Ah7G09540, Ah1G45240, Ah1G48820, Ah7G11310, Ah3G24360
   enzyme: glucokinase, encoded by Ah7G00450

Genes (9): Ah7G17380, Ah3G41230, Ah7G00450, Ah7G12590, Ah7G09540, Ah1G45240, Ah1G48820, Ah7G11310, Ah3G24360

Identifier: PWY0-1182
Pathway class: Trehalose Degradation
Linked pathways: α,α-trehalose -> trehalose biosynthesis I; β-D-glucose 6-phosphate -> glycolysis I (from glucose 6-phosphate)
Evidence in the reference record: experimental

Summary (from the reference record of this pathway):
General information: Until recently, the existence of α,α-trehalose (a disaccharide widespread among microorganisms and invertebrates and involved in stress protection, particularly with regard to desiccation, freezing, and heat stress), in vascular plants was under debate. However, trehalose has since been shown to be present in Arabidopsis [PMID 11161063, 11520870]. Trehalase, the enzyme activity that hydrolyses α,α-trehalose, is present in all organs of higher plants, with the highest activities in flowers. In Arabidopsis, trehalase activity is present in multiple tissues and it is particularly high in flowers [PMID 11161063]. In Arabidopsis, the formation of Clubroot, a disease characterized by stunted growth and by gall formation in the root system of infected plants, resulted in a strong increase in trehalase activity in the roots (including the hypocotyls) [PMID 12118885].
